A KEGG organism pathway
Organism: Ligilactobacillus agilis (Prokaryotes > Bacteria > Bacilli > Ligilactobacillus)
Projected from a reference pathway through KEGG orthologs, so not all of it need apply to this organism.

[Genes]
- BEN83_07300: undecaprenyl-phosphate alpha-N-acetylglucosaminyl 1-phosphate transferase [K02851; EC 2.7.8.33, 2.7.8.35]

This pathway is Exopolysaccharide biosynthesis - Ligilactobacillus agilis.
KEGG pathway lagl00543
Class: Metabolism > Glycan biosynthesis and metabolism
